A KEGG organism pathway
Organism: Eutrema salsugineum (saltwater cress) (Eukaryotes > Plants > Eudicots > Mustard family)
The steps and any description are KEGG's general ones. This genome's genes are matched to them by orthology.

## Genes
- EUTSA_v10021489mg: hypothetical protein [K03111]
- EUTSA_v10011195mg: hypothetical protein [K02335; EC 2.7.7.7]
- EUTSA_v10019969mg: hypothetical protein [K02335; EC 2.7.7.7]
- EUTSA_v10000781mg: hypothetical protein [K07466]
- EUTSA_v10001929mg: hypothetical protein [K07466]
- EUTSA_v10003822mg: hypothetical protein [K07466]
- EUTSA_v10013014mg: hypothetical protein [K07466]
- EUTSA_v10024555mg: hypothetical protein [K07466]
- EUTSA_v10008509mg: hypothetical protein [K04802]
- EUTSA_v10017099mg: hypothetical protein [K04802]
- EUTSA_v10006571mg: hypothetical protein [K10742; EC 5.6.2.3, 3.1.-.-]
- EUTSA_v10004386mg: hypothetical protein [K04799; EC 3.1.-.-]
- EUTSA_v10006843mg: hypothetical protein [K10747; EC 6.5.1.1, 6.5.1.6, 6.5.1.7]
- EUTSA_v10003515mg: hypothetical protein [K02320; EC 2.7.7.7]
- EUTSA_v10018287mg: hypothetical protein [K02321]
- EUTSA_v10027750mg: hypothetical protein [K02684; EC 2.7.7.102]
- EUTSA_v10018528mg: hypothetical protein [K02685]
- EUTSA_v10003565mg: hypothetical protein [K02327; EC 2.7.7.7]
- EUTSA_v10016664mg: hypothetical protein [K02328]
- EUTSA_v10018425mg: hypothetical protein [K03504]
- EUTSA_v10009118mg: hypothetical protein [K03505]
- EUTSA_v10006524mg: hypothetical protein [K02324; EC 2.7.7.7]
- EUTSA_v10001961mg: hypothetical protein [K02325; EC 2.7.7.7]
- EUTSA_v10017865mg: hypothetical protein [K02326; EC 2.7.7.7]
- EUTSA_v10011214mg: hypothetical protein [K02540; EC 5.6.2.3]
- EUTSA_v10000786mg: hypothetical protein [K02541; EC 5.6.2.3]
- EUTSA_v10022552mg: hypothetical protein [K02212; EC 5.6.2.3]
- EUTSA_v10022493mg: hypothetical protein [K02209; EC 5.6.2.3]
- EUTSA_v10000779mg: hypothetical protein [K02542; EC 5.6.2.3]
- EUTSA_v10028471mg: hypothetical protein [K02210; EC 5.6.2.3]
- EUTSA_v10000282mg: hypothetical protein [K10739]
- EUTSA_v10021296mg: hypothetical protein [K10739]
- EUTSA_v10010848mg: hypothetical protein [K10740]
- EUTSA_v10026639mg: hypothetical protein [K10740]
- EUTSA_v10012587mg: hypothetical protein [K10754]
- EUTSA_v10008129mg: hypothetical protein [K10755]
- EUTSA_v10023584mg: hypothetical protein [K10755]
- EUTSA_v10004490mg: hypothetical protein [K10756]
- EUTSA_v10018756mg: hypothetical protein [K10756]
- EUTSA_v10000575mg: hypothetical protein [K10743; EC 3.1.26.4]
- EUTSA_v10025951mg: hypothetical protein [K10744]
- EUTSA_v10017350mg: hypothetical protein [K10745]

This pathway is DNA replication - Eutrema salsugineum (saltwater cress).
KEGG pathway eus03030
Class: Genetic Information Processing > Replication and repair
